Organism: Oceanisphaera profunda. Proteins placed by automatic annotation (unreviewed entries).

Sub-pathway: thiamine diphosphate from thiamine phosphate
Step 1 of 1: thiamine-phosphate kinase (EC 2.7.4.16). Genes: thiL (CBP31_11815, A0A1Y0D7V0)
  thiamine phosphate + ATP = thiamine diphosphate + ADP [RHEA:15913]

Not placed at a step:
Member: phosphomethylpyrimidine synthase (EC 4.1.99.17). Genes: thiC (CBP31_06980, A0A1Y0D5B4)
  5-amino-1-(5-phospho-beta-D-ribosyl)imidazole + S-adenosyl-L-methionine = 4-amino-2-methyl-5-(phosphooxymethyl)pyrimidine + CO + 5'-deoxyadenosine + formate + L-methionine + 3 H(+) [RHEA:24840]
Member: thiazole synthase (EC 2.8.1.10). Genes: thiG (CBP31_06960, A0A1Y0D533)
  [ThiS sulfur-carrier protein]-C-terminal-Gly-aminoethanethioate + 2-iminoacetate + 1-deoxy-D-xylulose 5-phosphate = [ThiS sulfur-carrier protein]-C-terminal Gly-Gly + 2-[(2R,5Z)-2-carboxy-4-methylthiazol-5(2H)-ylidene]ethyl phosphate + 2 H2O + H(+) [RHEA:26297]
Member: aminopyrimidine aminohydrolase (EC 3.5.99.2). Genes: CBP31_04615 (A0A1Y0D390)
  4-amino-5-aminomethyl-2-methylpyrimidine + H2O = 4-amino-5-hydroxymethyl-2-methylpyrimidine + NH4(+) [RHEA:31799]
  thiamine + H2O = 5-(2-hydroxyethyl)-4-methylthiazole + 4-amino-5-hydroxymethyl-2-methylpyrimidine + H(+) [RHEA:17509]
Other members. Genes: CBP31_07805 (A0A1Y0D5U0)

Pathway: thiamine diphosphate biosynthesis (cofactor biosynthesis) in Oceanisphaera profunda.
